Mitochondrial fatty acid beta-oxidation in Egretta garzetta

Class: Lipid metabolism. Proteins placed by automatic annotation (unreviewed entries).

Member: long-chain-acyl-CoA dehydrogenase (EC 1.3.8.8). Genes: Z169_05036 (A0A091IP89)
  hexanoyl-CoA + oxidized [electron-transfer flavoprotein] + H(+) = (2E)-hexenoyl-CoA + reduced [electron-transfer flavoprotein] [RHEA:43464]
  tetradecanoyl-CoA + oxidized [electron-transfer flavoprotein] + H(+) = (2E)-tetradecenoyl-CoA + reduced [electron-transfer flavoprotein] [RHEA:47316]
  oxidized [electron-transfer flavoprotein] + hexadecanoyl-CoA + H(+) = (2E)-hexadecenoyl-CoA + reduced [electron-transfer flavoprotein] [RHEA:43448]
  dodecanoyl-CoA + oxidized [electron-transfer flavoprotein] + H(+) = (2E)-dodecenoyl-CoA + reduced [electron-transfer flavoprotein] [RHEA:47296]
  decanoyl-CoA + oxidized [electron-transfer flavoprotein] + H(+) = (2E)-decenoyl-CoA + reduced [electron-transfer flavoprotein] [RHEA:48176]
  octanoyl-CoA + oxidized [electron-transfer flavoprotein] + H(+) = (2E)-octenoyl-CoA + reduced [electron-transfer flavoprotein] [RHEA:48180]
  oxidized [electron-transfer flavoprotein] + (9Z)-octadecenoyl-CoA + H(+) = (2E,9Z)-octadecadienoyl-CoA + reduced [electron-transfer flavoprotein] [RHEA:47300]
  eicosanoyl-CoA + oxidized [electron-transfer flavoprotein] + H(+) = (2E)-eicosenoyl-CoA + reduced [electron-transfer flavoprotein] [RHEA:47236]
  octadecanoyl-CoA + oxidized [electron-transfer flavoprotein] + H(+) = (2E)-octadecenoyl-CoA + reduced [electron-transfer flavoprotein] [RHEA:47240]
  a long-chain 2,3-saturated fatty acyl-CoA + oxidized [electron-transfer flavoprotein] + H(+) = a long-chain (2E)-enoyl-CoA + reduced [electron-transfer flavoprotein] [RHEA:17721]
  (5Z)-tetradecenoyl-CoA + oxidized [electron-transfer flavoprotein] + H(+) = (2E,5Z)-tetradecadienoyl-CoA + reduced [electron-transfer flavoprotein] [RHEA:47448]
  docosanoyl-CoA + oxidized [electron-transfer flavoprotein] + H(+) = (2E)-docosenoyl-CoA + reduced [electron-transfer flavoprotein] [RHEA:47228]
  tetracosanoyl-CoA + oxidized [electron-transfer flavoprotein] + H(+) = (2E)-tetracosenoyl-CoA + reduced [electron-transfer flavoprotein] [RHEA:47232]
